Pathway: Choline metabolism in cancer - Lutra lutra (Eurasian river otter)
KEGG pathway llv05231
Organism: Lutra lutra (Eurasian river otter) (Eukaryotes > Animals > Mammals > Carnivora)
Derived from the reference map by orthology, which does not show that the pathway is active here.
Class: Human Diseases > Cancer: overview

Abnormal choline metabolism is emerging as a metabolic hallmark that is associated with oncogenesis and tumour progression. Following transformation, oncogenic signalling via pathways such as the RAS and PI3K-AKT pathways, and transcription factors associated with oncogenesis such as hypoxia-inducible factor 1 (HIF1) mediate overexpression and activation of choline cycle enzymes, which causes increased levels of choline-containing precursors and breakdown products of membrane phospholipids. These products of choline phospholipid metabolism, such as phosphocholine (PCho), diacylglycerol (DAG) and phosphatidic acid, may function as second messengers that are essential for the mitogenic activity of growth factors, particularly in the activation of the ras-raf-1-MAPK cascade and protein kinase C pathway.

## Interactions and regulation (reference wiring, genes placed by orthology)
* Key: -> activation, -| inhibition, => induced expression, =| repressed expression, --- binding, -+- dissociation, ..> indirect effect, -/- lost interaction, ... state change.
* EGF group (EGF, PDGFA, PDGFB, PDGFD, PDGFC) -> EGFR/PDGFRA/PDGFRB
* EGFR/PDGFRA/PDGFRB -> GRB2; PIK3CD group (PIK3CD, PIK3CA, PIK3CB, PIK3R2, PIK3R3, PIK3R1)
* GRB2 -> SOS2/SOS1
* SOS2/SOS1 -> HRAS/KRAS/NRAS
* HRAS/KRAS/NRAS -> RAF1; 125109847 [RALGDS]
* HRAS/KRAS/NRAS -> PLD2/PLD1; PLCG1 (indirect effect)
* RAF1 -> PLD2/PLD1; CHKA/CHKB (indirect effect)
* RAF1 -> MAP2K1/MAP2K2 (phosphorylation)
* MAP2K1/MAP2K2 -> MAPK1/MAPK3 (phosphorylation)
* MAPK1/MAPK3 -| PCYT1B/PCYT1A (phosphorylation)
* MAPK1/MAPK3 => PLA2G4A group (PLA2G4A, PLA2G4D, PLA2G4E, PLA2G4F, 125104288 [PLA2G4])
* 125109847 [RALGDS] -> MAPK8/MAPK10/MAPK9
* 125109847 [RALGDS] -> PLD2/PLD1; CHKA/CHKB (indirect effect)
* MAPK8/MAPK10/MAPK9 -| PCYT1B/PCYT1A (phosphorylation)
* MAPK8/MAPK10/MAPK9 => PLA2G4A group
* PIK3CD group -> Phosphatidylinositol-3,4,5-trisphosphate
* PIK3CD group -> CHKA/CHKB; PLD2/PLD1 (indirect effect)
* Phosphatidylinositol-3,4,5-trisphosphate -> PDPK1
* PDPK1 -> AKT3/AKT2/AKT1
* AKT3/AKT2/AKT1 -| TSC1/TSC2 (phosphorylation)
* RHEB -> MTOR
* MTOR -> RPS6KB2/RPS6KB1 (phosphorylation)
* MTOR -| EIF4EBP1 (phosphorylation)
* SP1 -> SLC5A7 group (SLC5A7, SLC44A1, SLC44A2, SLC44A5, SLC44A4, SLC44A3, SLC22A1, SLC22A2, SLC22A3, SLC22A4, 125099753 [SLC22A4_5_21]) (indirect effect)
* HIF1A -> CHKA/CHKB (indirect effect)
* Phosphatidate -> RAF1; MTOR; PIP5K1B/PIP5K1A; RAC1 group (RAC1, RAC2, RAC3, 125101158 [RAC1])
* RAC1 group -> WASF1/WASF2/WASF3 (indirect effect)
* PIP5K1B/PIP5K1A -> WAS (indirect effect)
* JUN/FOS -> CHKA/CHKB (indirect effect)
* SP1 -> PLD2/PLD1 (indirect effect)
* SP1 -> PCYT1B/PCYT1A (indirect effect)
* Diacylglycerol -> PRKCA/PRKCB/PRKCG

## Genes
* PIP5K1B (125084047): phosphatidylinositol 4-phosphate 5-kinase type-1 beta isoform X1 [K00889; EC 2.7.1.68]
* PIP5K1A (125097437): phosphatidylinositol 4-phosphate 5-kinase type-1 alpha isoform X1 [K00889; EC 2.7.1.68]
* DGKZ (125078316): diacylglycerol kinase zeta isoform X1 [K00901; EC 2.7.1.107]
* DGKI (125081143): LOW QUALITY PROTEIN: diacylglycerol kinase iota-like [K00901; EC 2.7.1.107]
* DGKB (125081149): LOW QUALITY PROTEIN: diacylglycerol kinase beta-like [K00901; EC 2.7.1.107]
* DGKE (125086615): diacylglycerol kinase epsilon [K00901; EC 2.7.1.107]
* DGKK (125091497): diacylglycerol kinase kappa-like [K00901; EC 2.7.1.107]
* DGKQ (125093442): diacylglycerol kinase theta-like isoform X1 [K00901; EC 2.7.1.107]
* DGKH (125094639): diacylglycerol kinase eta isoform X1 [K00901; EC 2.7.1.107]
* DGKD (125095231): diacylglycerol kinase delta isoform X1 [K00901; EC 2.7.1.107]
* DGKG (125101820): diacylglycerol kinase gamma isoform X1 [K00901; EC 2.7.1.107]
* DGKA (125106525): LOW QUALITY PROTEIN: diacylglycerol kinase alpha-like [K00901; EC 2.7.1.107]
* PIK3CD (125096824): phosphatidylinositol 4,5-bisphosphate 3-kinase catalytic subunit delta isoform isoform X1 [K00922; EC 2.7.1.153]
* PIK3CA (125100627): phosphatidylinositol 4,5-bisphosphate 3-kinase catalytic subunit alpha isoform [K00922; EC 2.7.1.153]
* PIK3CB (125103868): phosphatidylinositol 4,5-bisphosphate 3-kinase catalytic subunit beta isoform [K00922; EC 2.7.1.153]
* PCYT1B (125092005): choline-phosphate cytidylyltransferase B isoform X1 [K00968; EC 2.7.7.15]
* PCYT1A (125102728): choline-phosphate cytidylyltransferase A [K00968; EC 2.7.7.15]
* CHPT1 (125106766): cholinephosphotransferase 1 isoform X1 [K00994; EC 2.7.8.2]
* PLPP2 (125087640): phospholipid phosphatase 2 isoform X1 [K01080; EC 3.1.3.4, 3.1.3.113, 3.1.3.114, 3.1.3.115]
* PLPP3 (125097861): phospholipid phosphatase 3 [K01080; EC 3.1.3.4, 3.1.3.113, 3.1.3.114, 3.1.3.115]
* PLPP1 (125099883): phospholipid phosphatase 1 isoform X1 [K01080; EC 3.1.3.4, 3.1.3.113, 3.1.3.114, 3.1.3.115]
* PLD2 (125087157): phospholipase D2 isoform X1 [K01115; EC 3.1.4.4]
* PLD1 (125100378): phospholipase D1 isoform X1 [K01115; EC 3.1.4.4]
* PLCG1 (125109927): 1-phosphatidylinositol 4,5-bisphosphate phosphodiesterase gamma-1 isoform X1 [K01116; EC 3.1.4.11]
* PIK3R2 (125082268): phosphatidylinositol 3-kinase regulatory subunit beta [K02649]
* PIK3R3 (125097558): phosphatidylinositol 3-kinase regulatory subunit gamma [K02649]
* PIK3R1 (125099801): phosphatidylinositol 3-kinase regulatory subunit alpha isoform X1 [K02649]
* PRKCA (125087644): protein kinase C alpha type isoform X1 [K02677; EC 2.7.11.13]
* HRAS (125078621): GTPase HRas isoform X1 [K02833]
* SOS2 (125104149): son of sevenless [K03099]
* SOS1 (125109653): son of sevenless [K03099]
* EGF (125093282): epidermal growth factor [K04357]
* PDGFA (125090848): platelet-derived growth factor subunit A isoform X1 [K04359]
* EGFR (125080419): epidermal growth factor receptor [K04361; EC 2.7.10.1]
* PDGFRA (125093724): platelet-derived growth factor receptor alpha [K04363; EC 2.7.10.1]
* GRB2 (125087106): growth factor receptor-bound protein 2 [K04364]
* RAF1 (125108469): RAF proto-oncogene serine/threonine-protein kinase isoform X1 [K04366; EC 2.7.11.1]
* MAP2K1 (125105594): dual specificity mitogen-activated protein kinase kinase 1 isoform X1 [K04368; EC 2.7.12.2]
* MAP2K2 (125086704): dual specificity mitogen-activated protein kinase kinase 2 [K04369; EC 2.7.12.2]
* MAPK1 (125081690): mitogen-activated protein kinase 1 [K04371; EC 2.7.11.24]
* MAPK3 (125090203): mitogen-activated protein kinase 3 [K04371; EC 2.7.11.24]
* FOS (125105343): protein c-Fos [K04379]
* RAC1 (125090900): ras-related C3 botulinum toxin substrate 1 [K04392]
* 125101158: ras-related C3 botulinum toxin substrate 1-like [K04392]
* MAPK8 (125084526): mitogen-activated protein kinase 8 isoform X1 [K04440; EC 2.7.11.24]
* MAPK10 (125093137): mitogen-activated protein kinase 10 isoform X1 [K04440; EC 2.7.11.24]
* MAPK9 (125099732): mitogen-activated protein kinase 9 isoform X1 [K04440; EC 2.7.11.24]
* JUN (125098159): transcription factor Jun [K04448]
* AKT3 (125086439): RAC-gamma serine/threonine-protein kinase isoform X1 [K04456; EC 2.7.11.1]
* AKT2 (125089561): RAC-beta serine/threonine-protein kinase isoform X1 [K04456; EC 2.7.11.1]
* AKT1 (125104283): RAC-alpha serine/threonine-protein kinase [K04456; EC 2.7.11.1]
* SP1 (125106436): transcription factor Sp1 [K04684]
* RPS6KB2 (125079637): ribosomal protein S6 kinase beta-2 isoform X1 [K04688; EC 2.7.11.1]
* RPS6KB1 (125088191): ribosomal protein S6 kinase beta-1 isoform X1 [K04688; EC 2.7.11.1]
* PDGFRB (125100170): platelet-derived growth factor receptor beta isoform X1 [K05089; EC 2.7.10.1]
* PDGFD (125079346): platelet derived growth factor C/D [K05450]
* PDGFC (125093106): platelet derived growth factor C/D [K05450]
* WAS (125092194): wiskott-Aldrich syndrome protein isoform X1 [K05747]
* WASF2 (125097205): wiskott-Aldrich syndrome protein family member 2 [K05748]
* WASF1 (125102283): wiskott-Aldrich syndrome protein family member 1 isoform X1 [K05753]
* WASF3 (125096211): wiskott-Aldrich syndrome protein family member 3 isoform X1 [K06083]
* LYPLA1 (125097547): acyl-protein thioesterase 1 isoform X1 [K06128; EC 3.1.1.5]
* PDPK1 (125090410): 3-phosphoinositide-dependent protein kinase 1 [K06276; EC 2.7.11.1]
* SLC44A1 (125083409): choline transporter-like protein 1 isoform X1 [K06515]
* MTOR (125097001): serine/threonine-protein kinase mTOR [K07203; EC 2.7.11.1]
* EIF4EBP1 (125092750): eukaryotic translation initiation factor 4E-binding protein 1 [K07205]
* TSC1 (125083259): hamartin isoform X1 [K07206]
* TSC2 (125090843): tuberin isoform X1 [K07207]
* RHEB (125080476): GTP-binding protein Rheb [K07208]
* KRAS (125106241): GTPase KRas isoform X1 [K07827]
* NRAS (125098043): GTPase NRas [K07828]
* RAC2 (125107249): Ras-related C3 botulinum toxin substrate 2 [K07860]
* RAC3 (125086620): Ras-related C3 botulinum toxin substrate 3 [K07861]
* SLC22A1 (125103269): solute carrier family 22 member 1-like isoform X1 [K08198]
* SLC22A2 (125103162): solute carrier family 22 member 2 [K08199]
* SLC22A3 (125102242): solute carrier family 22 member 3 isoform X1 [K08200]
* SLC22A4 (125099752): solute carrier family 22 member 4 isoform X1 [K08202]
* 125099753: solute carrier family 22 member 5 [K08202]
* HIF1A (125105653): hypoxia-inducible factor 1-alpha [K08268]
* 125109847: ral guanine nucleotide dissociation stimulator-like [K08732]
* CHKA (125078800): choline kinase alpha isoform X1 [K14156; EC 2.7.1.32, 2.7.1.82]
* CHKB (125106777): choline/ethanolamine kinase [K14156; EC 2.7.1.32, 2.7.1.82]
* SLC5A7 (125110080): high affinity choline transporter 1 [K14387]
* SLC44A3 (125097765): choline transporter-like protein 3 isoform X1 [K15282]
* SLC44A2 (125084777): choline transporter-like protein 2 isoform X1 [K15377]
* SLC44A5 (125098930): choline transporter-like protein 5 isoform X1 [K15377]
* SLC44A4 (125102572): choline transporter-like protein 4 isoform X1 [K15377]
* PLA2G4A (125086218): cytosolic phospholipase A2 isoform X1 [K16342; EC 3.1.1.4]
* 125104288: cytosolic phospholipase A2 beta isoform X1 [K16342; EC 3.1.1.4]
* PLA2G4D (125104913): cytosolic phospholipase A2 delta-like isoform X1 [K16342; EC 3.1.1.4]
* PLA2G4E (125104914): cytosolic phospholipase A2 epsilon isoform X1 [K16342; EC 3.1.1.4]
* PLA2G4F (125105491): cytosolic phospholipase A2 zeta-like [K16342; EC 3.1.1.4]
* PDGFB (125107099): platelet-derived growth factor subunit B isoform X1 [K17386]
* GPCPD1 (125108477): glycerophosphocholine phosphodiesterase GPCPD1 isoform X1 [K18695; EC 3.1.4.2]
* PRKCB (125090366): protein kinase C beta type [K19662; EC 2.7.11.13]
* PRKCG (125089171): protein kinase C gamma type [K19663; EC 2.7.11.13]
